FMN biosynthesis in Cettia cetti

Class: Cofactor biosynthesis. Proteins placed by automatic annotation (unreviewed entries).

Sub-pathway: FMN from riboflavin (ATP route)
Step 1 of 1: riboflavin kinase (EC 2.7.1.26). Genes: Rfk (CETCET_R11308, A0A7L3Q8Z5)
  riboflavin + ATP = FMN + ADP + H(+) [RHEA:14357]
